Ptchd1
Organism: Rattus norvegicus (translated from human by orthology)
Identifier: A0A8I5ZYJ0

Regulation collected from pathway and interaction resources:
A0A0G2JSI8 regulates transcription of Ptchd1 [HTRIdb; PMID 20610535]